Organism: Eucalyptus grandis
Source: MapMan bin assignment (PLAZA 5.0)

Genes assigned to this bin (10):
- Eucgr.G02646
- Eucgr.G02647
- Eucgr.L01814
- Eucgr.L01815
- Eucgr.L02937
- LOC104425309 (NADH--cytochrome b5 reductase 1)
- LOC104433932 (NADH--cytochrome b5 reductase 1)
- LOC104454059 (NADH--cytochrome b5 reductase 1)
- LOC104455784 (NADH--cytochrome b5 reductase 1)
- LOC104455785 (NADH--cytochrome b5 reductase 1)

MapMan bin: Cell wall organisation > cutin and suberin > cuticular lipid formation > alkane-forming pathway > CER1-CER3 alkane-forming complex > electron supply module > NADH:cytochrome-b5 reductase (CBR)
Identifier: 21.9.1.7.1.3.1
Parent bin: Cell wall organisation > cutin and suberin > cuticular lipid formation > alkane-forming pathway > CER1-CER3 alkane-forming complex > electron supply module
